Peptidoglycan recycling in Sphingomonas taxi

Class: Cell wall biogenesis. Proteins placed by automatic annotation (unreviewed entries).

Member: anhydro-N-acetylmuramic acid kinase (EC 2.7.1.170). Genes: anmK (MC45_04815, A0A097EE30)
  1,6-anhydro-N-acetyl-beta-muramate + ATP + H2O = N-acetyl-D-muramate 6-phosphate + ADP + H(+) [RHEA:24952]
